DTTP biosynthesis in Physeter macrocephalus

Class: Pyrimidine metabolism. Proteins placed by automatic annotation (unreviewed entries).

Member: thymidylate synthase (EC 2.1.1.45). Genes: TYMS (A0A2Y9SLC5)
  dUMP + (6R)-5,10-methylene-5,6,7,8-tetrahydrofolate = 7,8-dihydrofolate + dTMP [RHEA:12104]
